Organism: Phyllostachys edulis
Source: MapMan bin assignment (PLAZA 5.0)

Genes assigned to this bin (9):
PH02Gene49804, PH02Gene34249, PH02Gene30998, PH02Gene04065, PH02Gene34248, PH02Gene08700, PH02Gene38557, PH02Gene11308, PH02Gene04061

MapMan bin: Lipid metabolism > phytosterol biosynthesis > phytosterol esterification > acyl-CoA:cholesterol acyltransferase
Identifier: 5.5.4.2
Parent bin: Lipid metabolism > phytosterol biosynthesis > phytosterol esterification
